EMBL GEMs Meiothermus chliarophilus DSM 9957: Tyrosine, Tryptophan, and Phenylalanine Metabolism
Organism: Meiothermus chliarophilus DSM 9957
21 reactions and 26 genes.
The model file names no subsystems; reactions are grouped by the subsystem or pathway that their identifiers have in BiGG, VMH, KEGG or MetaCyc, so a group may be only a fragment of its pathway.

- D-Erythrose 4-phosphate + H2O + Phosphoenolpyruvate → 2-Dehydro-3-deoxy-D-arabino-heptonate 7-phosphate + Phosphate in the cytosol. 3-deoxy-D-arabino-heptulosonate 7-phosphate synthetase (EC 2.5.1.54), encoded by WP_027892388.1 or WP_027893745.1.
- 2-Dehydro-3-deoxy-D-arabino-heptonate 7-phosphate → 3-Dehydroquinate + Phosphate in the cytosol. 3-dehydroquinate synthase (EC 4.2.3.4), encoded by WP_027892315.1 or WP_027892316.1.
- 3-Dehydroquinate → 3-Dehydroshikimate + H2O in the cytosol. 3-dehydroquinate dehydratase, irreversible (EC 4.2.1.10), encoded by WP_027893805.1.
- 3-Dehydroshikimate + H+ + NADPH ⇌ NADP+ + Shikimate in the cytosol. Shikimate dehydrogenase (EC 1.1.1.282), encoded by WP_027893189.1.
- ATP + Shikimate → ADP + H+ + Shikimate 5-phosphate in the cytosol. Shikimate kinase (EC 2.7.1.71), encoded by WP_027892316.1.
- Phosphoenolpyruvate + Shikimate 5-phosphate ⇌ 5-O-(1-Carboxyvinyl)-3-phosphoshikimate + Phosphate in the cytosol. 3-phosphoshikimate 1-carboxyvinyltransferase (EC 2.5.1.19), encoded by WP_027892241.1.
- 5-O-(1-Carboxyvinyl)-3-phosphoshikimate → Chorismate + Phosphate in the cytosol. Chorismate synthase (EC 4.2.3.5), encoded by WP_027892317.1.
- Chorismate + L-Glutamine → Anthranilate + L-Glutamate + H+ + Pyruvate in the cytosol. Anthranilate synthase (EC 4.1.3.27), encoded by WP_027891712.1 or WP_027892198.1 or WP_027893039.1 or (WP_027891710.1 and WP_027891712.1).
- Anthranilate + 5-Phospho-alpha-D-ribose 1-diphosphate → Diphosphate + N-(5-Phospho-D-ribosyl)anthranilate in the cytosol. Anthranilate phosphoribosyltransferase (EC 2.4.2.18), encoded by WP_027891712.1 or WP_027891714.1 or WP_027893039.1.
- N-(5-Phospho-D-ribosyl)anthranilate → 1-(2-Carboxyphenylamino)-1-deoxy-D-ribulose 5-phosphate in the cytosol. Phosphoribosylanthranilate isomerase (irreversible) (EC 5.3.1.24), encoded by WP_027891999.1.
- 1-(2-Carboxyphenylamino)-1-deoxy-D-ribulose 5-phosphate + H+ → C'-(3-Indolyl)-glycerol 3-phosphate + CO2 + H2O in the cytosol. Indole-3-glycerol-phosphate synthase (EC 4.1.1.48), encoded by WP_027894149.1.
- C'-(3-Indolyl)-glycerol 3-phosphate + L-Serine → Glyceraldehyde 3-phosphate + H2O + L-Tryptophan in the cytosol. Tryptophan synthase (indoleglycerol phosphate) (EC 4.2.1.20), encoded by WP_027893071.1 and WP_027893072.1.
- C'-(3-Indolyl)-glycerol 3-phosphate → Glyceraldehyde 3-phosphate + Indole in the cytosol. Tryptophan synthase (indoleglycerol phosphate) (EC 4.2.1.20), encoded by WP_027893072.1.
- Indole + L-Serine → H2O + L-Tryptophan in the cytosol. Tryptophan synthase (indole) (EC 4.2.1.20), encoded by WP_027893071.1.
- 2-Oxoglutarate + L-Phenylalanine ⇌ L-Glutamate + Phenylpyruvate in the cytosol. Phenylalanine transaminase (EC 2.6.1.9), encoded by WP_027891209.1 or WP_027891751.1 or WP_027891902.1 or WP_027892276.1 or WP_027892586.1 or WP_084542456.1.
- 2-Oxoglutarate + L-Tyrosine ⇌ 3-(4-Hydroxyphenyl)pyruvate + L-Glutamate in the cytosol. Tyrosine transaminase (EC 2.6.1.1, 2.6.1.5, 2.6.1.57), encoded by WP_027891751.1 or WP_027891902.1 or WP_027892586.1 or WP_084542456.1.
- 3-(4-Hydroxyphenyl)pyruvate + CoA + Ferredoxin (oxidized form 4:2) ⇌ CO2 + H+ + 4 Hydroxyphenylacetyl CoA C29H42N7O18P3S + Ferredoxin (reduced form 4:2) in the cytosol. Indolepyruvate ferredoxin oxidoreductase (hydroxyphenylpyvurate), no gene assigned.
- CoA + Indolepyruvate + Ferredoxin (oxidized form 4:2) ⇌ CO2 + H+ + Ferredoxin (reduced form 4:2) + S-2-(indol-3-yl)acetyl-CoA in the cytosol. Indolepyruvate ferredoxin oxidoreductase, no gene assigned.
- Chorismate → Prephenate in the cytosol. Chorismate mutase (EC 5.4.99.5), encoded by WP_027892989.1 or WP_027893745.1.
- NAD+ + Prephenate → 3-(4-Hydroxyphenyl)pyruvate + CO2 + NADH in the cytosol. Prephenate dehydrogenase (EC 1.3.1.12), encoded by WP_027892241.1 or WP_027892387.1.
- H+ + Prephenate → CO2 + H2O + Phenylpyruvate in the cytosol. Prephenate dehydratase (EC 4.2.1.91), encoded by WP_027893007.1.

Genes: WP_027891712.1, WP_027891714.1, WP_027893039.1, WP_027892198.1, WP_027891710.1, WP_027892989.1, WP_027893745.1, WP_027892317.1, WP_027892388.1, WP_027892315.1, WP_027892316.1, WP_027893805.1, WP_027894149.1, WP_027891209.1, WP_027891751.1, WP_027891902.1, WP_027892276.1, WP_027892586.1, WP_084542456.1, WP_027892241.1, WP_027892387.1, WP_027893007.1, WP_027891999.1, WP_027893189.1, WP_027893071.1, WP_027893072.1